A KEGG organism pathway
Organism: Flavobacterium sediminilitoris (Prokaryotes > Bacteria > Bacteroidota > Flavobacterium)
The steps and any description are KEGG's general ones. This genome's genes are matched to them by orthology.

Reactions
ADP-glucose => Amylose. ADP-glucose + Amylose <=> ADP + Amylose (R02421, EC 2.4.1.21). Catalysed by starch synthase: LXD69_06395.
D-Glucose 1-phosphate <=> D-Glucose 6-phosphate (R08639, EC 5.4.2.2). Catalysed by phosphoglucomutase: LXD69_09830.
beta-D-Glucose 1-phosphate <=> D-Glucose 6-phosphate (R11310, EC 5.4.2.6). Catalysed by beta-phosphoglucomutase: pgmB (LXD69_07965).
D-Glucose 6-phosphate <=> D-Fructose 6-phosphate (R00771, EC 5.3.1.9). Catalysed by glucose-6-phosphate isomerase: pgi (LXD69_05990).
Starch <=> Dextrin + Maltose (R02112, EC 3.2.1.1). Catalysed by alpha-amylase: LXD69_07950, LXD69_11860.
Maltose => D-Glucose + beta-D-Glucose 1-phosphate. Maltose + Orthophosphate <=> D-Glucose + beta-D-Glucose 1-phosphate (R01555, EC 2.4.1.8). Catalysed by maltose phosphorylase: LXD69_07960.
Maltodextrin => Maltose. Maltodextrin + H2O <=> Maltose (R11262, EC 3.2.1.1). Catalysed by alpha-amylase: LXD69_07950, LXD69_11860.

Name of this pathway: Starch and sucrose metabolism - Flavobacterium sediminilitoris
KEGG pathway fsd00500
Class: Metabolism > Carbohydrate metabolism
